Organism: Thellungiella parvula
Source: PlantRegMap
Method: promoter motif matches that lie in conserved elements or pass the FunTFBS conservation filter

Targets with a functional binding site (FunTFBS) (23):
Tp1g35210, Tp2g21470, Tp2g00930, Tp5g12040, Tp1g29330, Tp7g32020, Tp5g09280, Tp5g11240, Tp6g15580, Tp5g11230, Tp6g02170, Tp4g14790, Tp1g32320, Tp2g11270, Tp2g28370, Tp2g28360, Tp1g15630, Tp4g25340, Tp6g25890, Tp1g15620, Tp2g12000, Tp7g02570, Tp3g09660

Targets with a motif in a conserved element (73):
Tp1g00540, Tp1g07030, Tp1g07040, Tp1g07120, Tp1g08620, Tp1g13120, Tp1g13810, Tp1g18530, Tp1g19340, Tp1g19580, Tp1g21960, Tp1g26180, Tp1g27490, Tp1g28610, Tp1g33520, Tp2g02510, Tp2g03260, Tp2g08310, Tp2g11240, Tp2g14090, Tp2g20360, Tp3g03310, Tp3g07740, Tp3g09300, Tp3g09900,
Tp3g14090, Tp3g15900, Tp3g20660, Tp3g21410, Tp3g21420, Tp3g24150, Tp4g00780, Tp4g08680, Tp4g11380, Tp4g15480, Tp4g20020, Tp4g22080, Tp5g00090, Tp5g00900, Tp5g05230, Tp5g06390, Tp5g07740, Tp5g09320, Tp5g11390, Tp5g21460, Tp5g22720, Tp5g31830, Tp6g03980, Tp6g13450, Tp6g19590,
Tp6g19880, Tp6g19890, Tp6g20350, Tp6g20460, Tp6g23080, Tp6g25990, Tp6g30630, Tp6g32620, Tp6g33980, Tp6g37490, Tp6g38800, Tp6g39410, Tp7g10090, Tp7g10990, Tp7g16620, Tp7g16630, Tp7g16700, Tp7g17140, Tp7g23130, Tp7g26860, Tp7g26940, Tp7g32510, Tp7g36270

Regulon: Tp3g03040 targets
